Protoporphyrin-IX biosynthesis in Methanocella conradii HZ254

Class: Porphyrin-containing compound metabolism. Proteins placed by automatic annotation (unreviewed entries).

Sub-pathway: 5-aminolevulinate from L-glutamyl-tRNA(Glu)
Step 1 of 2: glutamyl-tRNA reductase (EC 1.2.1.70). Genes: hemA (Mtc_0324, H8IA29)
  (S)-4-amino-5-oxopentanoate + tRNA(Glu) + NADP(+) = L-glutamyl-tRNA(Glu) + NADPH + H(+) [RHEA:12344]
Step 2 of 2: glutamate-1-semialdehyde 2,1-aminomutase (EC 5.4.3.8). Genes: hemL (Mtc_0322, H8IA27)
  (S)-4-amino-5-oxopentanoate = 5-aminolevulinate [RHEA:14265]

Sub-pathway: coproporphyrinogen-III from 5-aminolevulinate
Step 1 of 4: porphobilinogen synthase (EC 4.2.1.24). Genes: hemB (Mtc_0323, H8IA28)
  2 5-aminolevulinate = porphobilinogen + 2 H2O + H(+) [RHEA:24064]
Step 2 of 4: hydroxymethylbilane synthase (EC 2.5.1.61). Genes: hemC (Mtc_0321, H8IA26)
  4 porphobilinogen + H2O = hydroxymethylbilane + 4 NH4(+) [RHEA:13185]
